7,8-dihydroneopterin triphosphate biosynthesis in Microbacterium marinum

Class: Cofactor biosynthesis. Proteins placed by automatic annotation (unreviewed entries).

Sub-pathway: 7,8-dihydroneopterin triphosphate from GTP
Step 1 of 1: GTP cyclohydrolase I (EC 3.5.4.16). Genes: folE (BKA24_000043, A0A7W7FJK5)
  GTP + H2O = 7,8-dihydroneopterin 3'-triphosphate + formate + H(+) [RHEA:17473]
